DNA replication in Gimesia panareensis

Class: Genetic information processing. Proteins placed by automatic annotation (unreviewed entries).

Member: ribonucleoside-diphosphate reductase (EC 1.17.4.1). Genes: nrdA (Enr10x_09390, A0A517Q244), nrdZ (Enr10x_41630, A0A517QB10), nrdB (Enr10x_09400, A0A518A1J7)
  a 2'-deoxyribonucleoside 5'-diphosphate + [thioredoxin]-disulfide + H2O = a ribonucleoside 5'-diphosphate + [thioredoxin]-dithiol [RHEA:23252]
